Organism: Punica granatum
Source: MapMan bin assignment (PLAZA 5.0)

P24 GPI-anchor complex (9):
PGR004G2197 PGR004G2235 PGR031G1498 PGR044G2702 PGR083G1902 PGR102G0873 PGR119G2561 PGR142G0929 PGR142G2487

Membrane (3):
PGR004G1477, PGR031G0493, PGR031G2333

MapMan bin: Vesicle trafficking > ER export trafficking > protein cargo receptor activities
Identifier: 22.1.2
Parent bin: Vesicle trafficking > ER export trafficking
Child terms with annotated genes: Vesicle trafficking > ER export trafficking > protein cargo receptor activities > P24 GPI-anchor protein cargo receptor complex (9); Vesicle trafficking > ER export trafficking > protein cargo receptor activities > membrane protein cargo receptor (CNIH) (3)
